Tetrahydrofolate biosynthesis in Paenibacillus apii

Class: Cofactor biosynthesis. Proteins placed by automatic annotation (unreviewed entries).

Sub-pathway: 2-amino-4-hydroxy-6-hydroxymethyl-7,8-dihydropteridine diphosphate from 7,8-dihydroneopterin triphosphate
Step 3 of 4: dihydroneopterin aldolase (EC 4.1.2.25). Genes: folB (G5B47_24170, A0A6M1PPA2)
  7,8-dihydroneopterin = 6-hydroxymethyl-7,8-dihydropterin + glycolaldehyde [RHEA:10540]
Step 4 of 4: 2-amino-4-hydroxy-6-hydroxymethyldihydropteridine diphosphokinase (EC 2.7.6.3). Genes: folK (G5B47_24175, A0A6M1PQ95)
  6-hydroxymethyl-7,8-dihydropterin + ATP = (7,8-dihydropterin-6-yl)methyl diphosphate + AMP + H(+) [RHEA:11412]

Sub-pathway: 7,8-dihydrofolate from 2-amino-4-hydroxy-6-hydroxymethyl-7,8-dihydropteridine diphosphate and 4-aminobenzoate
Step 1 of 2: dihydropteroate synthase (EC 2.5.1.15). Genes: folP (G5B47_24165, A0A6M1PSH5)
  (7,8-dihydropterin-6-yl)methyl diphosphate + 4-aminobenzoate = 7,8-dihydropteroate + diphosphate [RHEA:19949]

Sub-pathway: 5,6,7,8-tetrahydrofolate from 7,8-dihydrofolate
Step 1 of 1: dihydrofolate reductase (EC 1.5.1.3). Genes: G5B47_01005 (A0A6M1PKY1)
  (6S)-5,6,7,8-tetrahydrofolate + NADP(+) = 7,8-dihydrofolate + NADPH + H(+) [RHEA:15009]
